Cationic antimicrobial peptide (CAMP) resistance - Bartonella australis
KEGG pathway baus01503
Organism: Bartonella australis (Prokaryotes > Bacteria > Alphaproteobacteria > Bartonella)
Derived from the reference map by orthology, which does not show that the pathway is active here.
Class: Human Diseases > Drug resistance: antimicrobial

Cationic antimicrobial peptides (CAMPs) play an important role in host defense against microbial infection and are key components of the innate immune response. These are found among all classes of life ranging from prokaryotes to humans. In addition to the natural peptides, thousands of synthetic variants have been produced. CAMPs weaken the integrity of the bacterial inner and outer membranes and subsequently kill bacterial cells. On the other hand, bacteria have developed a number of mechanisms against CAMPs. These resistance mechanisms include decreased affinity to CAMPs by substitution of anionic cell surface constituents with cationic molecules; biosynthesis and crosslinking of cell envelope components; external trapping mechanisms that bind or neutralize the CAMPs by direct secretion of proteins, or the release of CAMPs binding molecules from the host cell surface; membrane efflux pumps; and production of peptidases.

Interactions and regulation (reference wiring, genes placed by orthology)
acrD binds tolC.
lpxA activates KDO2-lipid A.

Genes
amiC (BAnh1_06690): N-acetylmuramoyl-L-alanine amidase [K01448; EC 3.5.1.28]
BAnh1_08890: ErfK/YbiS/YcfS/YnhG family protein [K19236]
htrA1 (BAnh1_03940): serine protease [K04771; EC 3.4.21.107]
htrA3 (BAnh1_08140): serine protease [K04771; EC 3.4.21.107]
acrD (BAnh1_02650): acriflavin resistance protein [K18138]
tolC (BAnh1_07960): type I secretion outer membrane protein TolC [K12340]
lpxA (BAnh1_05510): UDP-N-acetylglucosamine acyltransferase [K00677; EC 2.3.1.129]
